One subsystem of EMBL GEMs Prochlorothrix hollandica PCC 9006 CALU 1027, a genome-scale metabolic model of Prochlorothrix hollandica PCC 9006 CALU 1027: 5 reactions and 4 genes.
The model file names no subsystems; reactions are grouped by the subsystem or pathway that their identifiers have in BiGG, VMH, KEGG or MetaCyc, so a group may be only a fragment of its pathway.

- Isocitrate => Glyoxylate + Succinate in the cytosol. Isocitrate lyase (EC 4.1.3.1), no gene assigned.
- L-Malate + Nicotinamide adenine dinucleotide phosphate => CO2 + Nicotinamide adenine dinucleotide phosphate - reduced + Pyruvate in the cytosol. Malic enzyme (NADP) (EC 1.1.1.40), encoded by WP_017713829.1.
- H2O + Diphosphate => H+ + 2 Phosphate in the cytosol. Inorganic diphosphatase (EC 3.6.1.1), encoded by WP_016924562.1 or WP_017711567.1.
- H2O + Inorganic triphosphate => H+ + Phosphate + Diphosphate in the cytosol. Inorganic triphosphatase (EC 3.6.1.25), encoded by WP_017711567.1.
- CO2 + H2O + Phosphoenolpyruvate => H+ + Oxaloacetate + Phosphate in the cytosol. Phosphoenolpyruvate carboxylase (EC 4.1.1.31), encoded by WP_017713296.1.

Genes: WP_017713829.1, WP_016924562.1, WP_017711567.1, WP_017713296.1

Subsystem: Anaplerotic Reactions